One subsystem of Gut microbiome atlas model msp_0515, a genome-scale metabolic model of unclassified Clostridium (metagenomic species pangenome msp_0515): 22 reactions.
The model file names no subsystems; reactions are grouped by the subsystem or pathway that their identifiers have in BiGG, VMH, KEGG or MetaCyc, so a group may be only a fragment of its pathway.

1. beta-D-Glucoside glucohydrolase, EC 3.2.1.21
   H2O + CELB → 2 beta-D-Glucose  (cytosol)

2. 1,4-beta-D-Glucan glucohydrolase, EC 3.2.1.74, 3.2.1.21
   H2O + CELB → 2 D-Glucose  (cytosol)

3. Cellobiose:orthophosphate alpha-D-glucosyltransferase, EC 2.4.1.20
   Phosphate + H+ + CELB ⇌ D-Glucose + Glucose-1-phosphate  (cytosol)

4. Amylomaltase (maltotriose), EC 2.4.1.25
   Maltose + Amylotriose ⇌ D-Glucose + Maltotetraose  (cytosol)

5. Amylomaltase (maltotetraose), EC 2.4.1.25
   Maltose + Maltotetraose ⇌ D-Glucose + Maltopentaose  (cytosol)

6. Amylomaltase (maltopentaose), EC 2.4.1.25
   Maltose + Maltopentaose ⇌ D-Glucose + Maltohexaose  (cytosol)

7. ATP:alpha-D-glucose-1-phosphate adenyltransferase, EC 2.7.7.27
   ATP + Glucose-1-phosphate ⇌ PPi + ADPglucose  (cytosol)

8. CTP:D-glucose-1-phosphate cytidylyltransferase, EC 2.7.7.33
   CTP + Glucose-1-phosphate ⇌ PPi + CDP-glucose  (cytosol)

9. 1,4-alpha-D-Glucan:orthophosphate alpha-D-glucosyltransferase, EC 2.4.1.1
   Phosphate + H+ + Starch ⇌ Glucose-1-phosphate + Amylose  (cytosol)

10. UDPglucuronate 4-epimerase, EC 5.1.3.6
   UDPglucuronate ⇌ UDPgalacturonate  (cytosol)

11. beta-D-Glucose 1-phosphate 1,6-phosphomutase, EC 5.4.2.6
   beta-D-Glucose 1-phosphate ⇌ beta-D-Glucose 6-phosphate  (cytosol)

12. Protein-N(pai)-phosphohistidine:sugar N(pai)-phosphotransferase, EC 2.7.1.69
   H+ + Sucrose + Protein N-pros-phosphohistidine → 6-Phosphosucrose + Protein histidine  (cytosol)

13. Sucrose 6-phosphate fructohydrolase, EC 3.2.1.26
   H2O + 6-Phosphosucrose → D-glucose-6-phosphate + D-Fructose  (cytosol)

14. Dextrin 6-alpha-D-glucanohydrolase, EC 3.2.1.33
   H2O + Starch → D-Glucose + Amylose  (cytosol)

15. Cyclomaltodextrin dextrin-hydrolase (decyclizing), EC 3.2.1.54
   H2O + Cyclomaltodextrin → Maltodextrin  (cytosol)

16. D-Glucoside glucohydrolase, EC 3.2.1.21
   H2O + D-Glucoside → D-Glucose + ROH  (cytosol)

17. 1,4-alpha-D-Glucan maltohydrolase, EC 3.2.1.2
   Starch → 4 D-Glucose + Maltose  (cytosol)

18. alpha-D-Glucoside glucohydrolase, EC 3.2.1.20
   H2O + Maltose → 2 D-Glucose  (cytosol)

19. Maltose alpha-D-glucosylmutase, EC 5.4.99.16
   Maltose ⇌ TRHL  (cytosol)

20. rxn11965, EC 2.7.1.69
   H+ + TRHL + Protein N-pros-phosphohistidine → Trehalose 6-phosphate + Protein histidine  (cytosol)

21. alpha,alpha-Trehalose-6-phosphate phosphoglucohydrolase, EC 3.2.1.122, 3.2.1.93
   H2O + Trehalose 6-phosphate → D-Glucose + D-glucose-6-phosphate  (cytosol)

22. Protein-N(pai)-phosphohistidine:sugar N(pai)-phosphotransferase, EC 2.7.1.69
   H+ + Maltose + Protein N-pros-phosphohistidine → maltose-6-phosphate + Protein histidine  (cytosol)

Subsystem: Starch and sucrose metabolism